Organism: Mollisia scopiformis. Proteins placed by automatic annotation (unreviewed entries).

Sub-pathway: 2-oxobutanoate from L-threonine
Step 1 of 1: threonine ammonia-lyase (EC 4.3.1.19). Genes: LY89DRAFT_679166 (A0A194XVZ0)
  L-threonine = 2-oxobutanoate + NH4(+) [RHEA:22108]

Sub-pathway: L-isoleucine from 2-oxobutanoate
Step 1 of 4: acetolactate synthase (EC 2.2.1.6). Genes: LY89DRAFT_691588 (A0A132B566), LY89DRAFT_762187 (A0A194XPV8)
  2 pyruvate + H(+) = (2S)-2-acetolactate + CO2 [RHEA:25249]
Step 2 of 4: ketol-acid reductoisomerase (NADP(+)) (EC 1.1.1.86); ketol-acid reductoisomerase [NAD(P)(+)] (EC 1.1.1.383). Genes: LY89DRAFT_673741 (A0A194WVE5)
  (2R)-2,3-dihydroxy-3-methylbutanoate + NADP(+) = (2S)-2-acetolactate + NADPH + H(+) [RHEA:22068]
  (2R,3R)-2,3-dihydroxy-3-methylpentanoate + NADP(+) = (S)-2-ethyl-2-hydroxy-3-oxobutanoate + NADPH + H(+) [RHEA:13493]
Step 3 of 4: dihydroxy-acid dehydratase (EC 4.2.1.9). Genes: LY89DRAFT_683213 (A0A194XGL1), LY89DRAFT_391300 (A0A194XPM3)
  (2R)-2,3-dihydroxy-3-methylbutanoate = 3-methyl-2-oxobutanoate + H2O [RHEA:24809]
  (2R,3R)-2,3-dihydroxy-3-methylpentanoate = (S)-3-methyl-2-oxopentanoate + H2O [RHEA:27694]

Not placed at a step:
Other members. Genes: LY89DRAFT_653813 (A0A194WVW4)

Pathway: L-isoleucine biosynthesis (amino-acid biosynthesis) in Mollisia scopiformis.
